Organism: Olea europaea
Source: MapMan bin assignment (PLAZA 5.0)

Genes assigned to this bin (2):
- Oeu001490.1
- Oeu016690.1

MapMan bin: Nucleotide metabolism > pyrimidines > catabolism > pseudouridine catabolic pathway > pseudouridine monophosphate glycosylase (PUMY)
Identifier: 6.2.4.7.2
Parent bin: Nucleotide metabolism > pyrimidines > catabolism > pseudouridine catabolic pathway
